SCGB1A1
Organism: Homo sapiens
Evidence: text mining, prediction, high-throughput screens or automatic expansion of pathway diagrams; not curated as such by hand
Identifier: P11684
Protein name: Uteroglobin

Text-mined or predicted regulation:
TTF1 (Transcription termination factor 1) induces transcription of SCGB1A1 [ExTRI, TFactS, DoRothEA confidence D; PMID 11171334, 11193754, 11193765, 8065304, 8628271, 9061032, 9545321]
FOXA2 (Hepatocyte nuclear factor 3-beta) induces transcription of SCGB1A1 [ExTRI, GEREDB, TFactS, DoRothEA confidence D; PMID 11193754, 12388333, 7755566, 9545321]
CEBPD (CCAAT/enhancer-binding protein delta) induces transcription of SCGB1A1 [ExTRI, GEREDB; PMID 10745028]
CEBPG (CCAAT/enhancer-binding protein gamma) induces transcription of SCGB1A1 [ExTRI; PMID 10745028]
NKX2-5 (Homeobox protein Nkx-2.5) induces transcription of SCGB1A1 [ExTRI; PMID 8628271]
PAX3 (Paired box protein Pax-3) induces transcription of SCGB1A1 [ExTRI; PMID 7759528]
SOX17 (Transcription factor SOX-17) induces transcription of SCGB1A1 [ExTRI, GEREDB; PMID 17427959]
SP1 (Transcription factor Sp1) induces transcription of SCGB1A1 [ExTRI, GEREDB; PMID 9545321]
SPI1 (Transcription factor PU.1) induces transcription of SCGB1A1 [ExTRI; PMID 11193754]
TBP (TATA-box-binding protein) induces transcription of SCGB1A1 [ExTRI; PMID 8887668]
Transcription factors without a cited paper, each regulates transcription of SCGB1A1: E2F1, TAL1, TP53 [PAZAR, DoRothEA confidence D]; PGR, POU2F1 [RegNetwork, TRED, DoRothEA confidence D]